AGORA2 Clostridium isatidis DSM 15098: Fatty acid synthesis
Organism: Clostridium isatidis DSM 15098
87 reactions and 9 genes.

1. 3-oxoacyl-[acyl-carrier-protein] synthase (n-C10:0), EC 2.3.1.41
   H+ + Malonyl-[acyl-carrier protein] + Octanoyl-ACP (n-C8:0ACP) => 3-Oxodecanoyl-[acyl-carrier protein] + acyl carrier protein + CO2  (cytosol)
   Genes: Clostridium_isatidis_DSM_15098__.RAST.CDS.1830 and Clostridium_isatidis_DSM_15098__.RAST.CDS.1835

2. 3-oxoacyl-[acyl-carrier-protein] reductase (n-C10:0), EC 1.1.1.100
   3-Oxodecanoyl-[acyl-carrier protein] + H+ + NADPH <=> (R)-3-Hydroxydecanoyl-[acyl-carrier protein] + NADP+  (cytosol)
   Genes: Clostridium_isatidis_DSM_15098__.RAST.CDS.2247 or Clostridium_isatidis_DSM_15098__.RAST.CDS.713 or Clostridium_isatidis_DSM_15098__.RAST.CDS.1831 or Clostridium_isatidis_DSM_15098__.RAST.CDS.858 or Clostridium_isatidis_DSM_15098__.RAST.CDS.1035 or Clostridium_isatidis_DSM_15098__.RAST.CDS.44

3. 10-methyl-undecanoyl-ACPmalonyl-[acyl-carrier-protein] C-acyltransferase (decarboxylating), EC 2.3.1.41
   10-methyl-undecanoyl-ACP + H+ + Malonyl-[acyl-carrier protein] => 12-methyl-3-oxo-tridecanoyl-ACP + acyl carrier protein + CO2  (cytosol)
   Genes: Clostridium_isatidis_DSM_15098__.RAST.CDS.1835 and Clostridium_isatidis_DSM_15098__.RAST.CDS.1830

4. 12-methyl-3-oxo-tridecanoyl-ACPNADP+ oxidoreductase, EC 1.1.1.100
   12-methyl-3-oxo-tridecanoyl-ACP + H+ + NADPH <=> 12-methyl-3-hydroxy-tridecanoyl-ACP + NADP+  (cytosol)
   Genes: Clostridium_isatidis_DSM_15098__.RAST.CDS.2247 or Clostridium_isatidis_DSM_15098__.RAST.CDS.1035 or Clostridium_isatidis_DSM_15098__.RAST.CDS.858 or Clostridium_isatidis_DSM_15098__.RAST.CDS.1831 or Clostridium_isatidis_DSM_15098__.RAST.CDS.713 or Clostridium_isatidis_DSM_15098__.RAST.CDS.44

5. 3-oxoacyl-[acyl-carrier-protein] synthase (n-C12:0), EC 2.3.1.41
   Decanoyl-ACP (n-C10:0ACP) + H+ + Malonyl-[acyl-carrier protein] => 3-Oxododecanoyl-[acyl-carrier protein] + acyl carrier protein + CO2  (cytosol)
   Genes: Clostridium_isatidis_DSM_15098__.RAST.CDS.1835 and Clostridium_isatidis_DSM_15098__.RAST.CDS.1830

6. 3-oxoacyl-[acyl-carrier-protein] reductase (n-C12:0), EC 1.1.1.100
   3-Oxododecanoyl-[acyl-carrier protein] + H+ + NADPH <=> (R)-3-Hydroxydodecanoyl-[acyl-carrier protein] + NADP+  (cytosol)
   Genes: Clostridium_isatidis_DSM_15098__.RAST.CDS.1035 or Clostridium_isatidis_DSM_15098__.RAST.CDS.1831 or Clostridium_isatidis_DSM_15098__.RAST.CDS.858 or Clostridium_isatidis_DSM_15098__.RAST.CDS.713 or Clostridium_isatidis_DSM_15098__.RAST.CDS.44 or Clostridium_isatidis_DSM_15098__.RAST.CDS.2247

7. 12-methyl-tridecanoyl-ACPmalonyl-[acyl-carrier-protein] C-acyltransferase (decarboxylating), EC 2.3.1.41
   12-methyl-tridecanoyl-ACP + H+ + Malonyl-[acyl-carrier protein] => 14-methyl-3-oxo-pentadecanoyl-ACP + acyl carrier protein + CO2  (cytosol)
   Genes: Clostridium_isatidis_DSM_15098__.RAST.CDS.1835 and Clostridium_isatidis_DSM_15098__.RAST.CDS.1830

8. 14-methyl-3-oxo-pentadecanoyl-ACPNADP+ oxidoreductase, EC 1.1.1.100
   14-methyl-3-oxo-pentadecanoyl-ACP + H+ + NADPH <=> 14-methyl-3-hydroxy-pentadecanoyl-ACP + NADP+  (cytosol)
   Genes: Clostridium_isatidis_DSM_15098__.RAST.CDS.2247 or Clostridium_isatidis_DSM_15098__.RAST.CDS.1035 or Clostridium_isatidis_DSM_15098__.RAST.CDS.1831 or Clostridium_isatidis_DSM_15098__.RAST.CDS.713 or Clostridium_isatidis_DSM_15098__.RAST.CDS.858 or Clostridium_isatidis_DSM_15098__.RAST.CDS.44

9. 3-oxoacyl-[acyl-carrier-protein] synthase (n-C14:0), EC 2.3.1.41
   Dodecanoyl-ACP (n-C12:0ACP) + H+ + Malonyl-[acyl-carrier protein] => 3-Oxotetradecanoyl-[acyl-carrier protein] + acyl carrier protein + CO2  (cytosol)
   Genes: Clostridium_isatidis_DSM_15098__.RAST.CDS.1835 and Clostridium_isatidis_DSM_15098__.RAST.CDS.1830

10. 3-oxoacyl-[acyl-carrier-protein] reductase (n-C14:0), EC 1.1.1.100
   3-Oxotetradecanoyl-[acyl-carrier protein] + H+ + NADPH <=> (R)-3-Hydroxytetradecanoyl-[acyl-carrier protein] + NADP+  (cytosol)
   Genes: Clostridium_isatidis_DSM_15098__.RAST.CDS.2247 or Clostridium_isatidis_DSM_15098__.RAST.CDS.44 or Clostridium_isatidis_DSM_15098__.RAST.CDS.1831 or Clostridium_isatidis_DSM_15098__.RAST.CDS.713 or Clostridium_isatidis_DSM_15098__.RAST.CDS.858 or Clostridium_isatidis_DSM_15098__.RAST.CDS.1035

11. 3-oxoacyl-[acyl-carrier-protein] synthase (n-C16:0), EC 2.3.1.41
   H+ + Malonyl-[acyl-carrier protein] + Myristoyl-ACP (n-C14:0ACP) => 3-Oxohexadecanoyl-[acyl-carrier protein] + acyl carrier protein + CO2  (cytosol)
   Genes: Clostridium_isatidis_DSM_15098__.RAST.CDS.1835 and Clostridium_isatidis_DSM_15098__.RAST.CDS.1830

12. 3-oxoacyl-[acyl-carrier-protein] reductase (n-C16:0), EC 1.1.1.100
   3-Oxohexadecanoyl-[acyl-carrier protein] + H+ + NADPH <=> R-3-hydroxypalmitoyl-[acyl-carrier protein] + NADP+  (cytosol)
   Genes: Clostridium_isatidis_DSM_15098__.RAST.CDS.2247 or Clostridium_isatidis_DSM_15098__.RAST.CDS.44 or Clostridium_isatidis_DSM_15098__.RAST.CDS.1831 or Clostridium_isatidis_DSM_15098__.RAST.CDS.858 or Clostridium_isatidis_DSM_15098__.RAST.CDS.713 or Clostridium_isatidis_DSM_15098__.RAST.CDS.1035

13. 3-oxoacyl-[acyl-carrier-protein] synthase (n-C18:0), EC 2.3.1.41
   H+ + Malonyl-[acyl-carrier protein] + Palmitoyl-ACP (n-C16:0ACP) => 3-Oxooctadecanoyl-[acyl-carrier protein] + acyl carrier protein + CO2  (cytosol)
   Genes: Clostridium_isatidis_DSM_15098__.RAST.CDS.1830 and Clostridium_isatidis_DSM_15098__.RAST.CDS.1835

14. 3-oxoacyl-[acyl-carrier-protein] reductase (n-C18:0), EC 1.1.1.100
   3-Oxooctadecanoyl-[acyl-carrier protein] + H+ + NADPH <=> (R)-3-Hydroxyoctadecanoyl-[acyl-carrier protein] + NADP+  (cytosol)
   Genes: Clostridium_isatidis_DSM_15098__.RAST.CDS.2247 or Clostridium_isatidis_DSM_15098__.RAST.CDS.44 or Clostridium_isatidis_DSM_15098__.RAST.CDS.713 or Clostridium_isatidis_DSM_15098__.RAST.CDS.1831 or Clostridium_isatidis_DSM_15098__.RAST.CDS.858 or Clostridium_isatidis_DSM_15098__.RAST.CDS.1035

15. 2-methylpropionyl-ACPmalonyl-[acyl-carrier-protein] C-acyltransferase (decarboxylating), EC 2.3.1.41
   2-methylpropionyl-ACP,isobutyryl-ACP + H+ + Malonyl-[acyl-carrier protein] => 4-methyl-3-oxo-pentanoyl-ACP + acyl carrier protein + CO2  (cytosol)
   Genes: Clostridium_isatidis_DSM_15098__.RAST.CDS.1835 and Clostridium_isatidis_DSM_15098__.RAST.CDS.1830

16. 4-methyl-3-oxo-pentanoyl-ACPNADP+ oxidoreductase, EC 1.1.1.100
   4-methyl-3-oxo-pentanoyl-ACP + H+ + NADPH <=> 4-methyl-3-hydroxy-pentanoyl-ACP + NADP+  (cytosol)
   Genes: Clostridium_isatidis_DSM_15098__.RAST.CDS.2247 or Clostridium_isatidis_DSM_15098__.RAST.CDS.44 or Clostridium_isatidis_DSM_15098__.RAST.CDS.1035 or Clostridium_isatidis_DSM_15098__.RAST.CDS.1831 or Clostridium_isatidis_DSM_15098__.RAST.CDS.713 or Clostridium_isatidis_DSM_15098__.RAST.CDS.858

17. 3-methylbutanoyl-ACPmalonyl-[acyl-carrier-protein] C-acyltransferase (decarboxylating), EC 2.3.1.41
   3-methylbutanoyl-ACP,isovaleryl-ACP + H+ + Malonyl-[acyl-carrier protein] => 5-methyl-3-oxo-hexanoyl-ACP + acyl carrier protein + CO2  (cytosol)
   Genes: Clostridium_isatidis_DSM_15098__.RAST.CDS.1835 and Clostridium_isatidis_DSM_15098__.RAST.CDS.1830

18. 5-methyl-3-oxo-hexanoyl-ACPNADP+ oxidoreductase, EC 1.1.1.100
   5-methyl-3-oxo-hexanoyl-ACP + H+ + NADPH <=> 5-methyl-3-hydroxy-hexanoyl-ACP + NADP+  (cytosol)
   Genes: Clostridium_isatidis_DSM_15098__.RAST.CDS.2247 or Clostridium_isatidis_DSM_15098__.RAST.CDS.44 or Clostridium_isatidis_DSM_15098__.RAST.CDS.1035 or Clostridium_isatidis_DSM_15098__.RAST.CDS.1831 or Clostridium_isatidis_DSM_15098__.RAST.CDS.858 or Clostridium_isatidis_DSM_15098__.RAST.CDS.713

19. 5-methyl-3-hydroxy-hexanoyl-ACP hydro-lyase, EC 4.2.1.59
   5-methyl-3-hydroxy-hexanoyl-ACP => 5-methyl-trans-hex-2-enoyl-ACP + H2O  (cytosol)

20. 5-methyl-trans-hex-2-enoyl-ACPNAD+ oxidoreductase (A-specific), EC 1.3.1.9
   5-methyl-trans-hex-2-enoyl-ACP + H+ + NADH => 5-methyl-hexanoyl-ACP + NAD+  (cytosol)

21. 5-methyl-hexanoyl-ACPmalonyl-[acyl-carrier-protein] C-acyltransferase (decarboxylating), EC 2.3.1.41
   5-methyl-hexanoyl-ACP + H+ + Malonyl-[acyl-carrier protein] => 7-methyl-3-oxo-octanoyl-ACP + acyl carrier protein + CO2  (cytosol)
   Genes: Clostridium_isatidis_DSM_15098__.RAST.CDS.1835 and Clostridium_isatidis_DSM_15098__.RAST.CDS.1830

22. 7-methyl-3-oxo-octanoyl-ACPNADP+ oxidoreductase, EC 1.1.1.100
   7-methyl-3-oxo-octanoyl-ACP + H+ + NADPH <=> 7-methyl-3-hydroxy-octanoyl-ACP + NADP+  (cytosol)
   Genes: Clostridium_isatidis_DSM_15098__.RAST.CDS.1035 or Clostridium_isatidis_DSM_15098__.RAST.CDS.1831 or Clostridium_isatidis_DSM_15098__.RAST.CDS.858 or Clostridium_isatidis_DSM_15098__.RAST.CDS.713 or Clostridium_isatidis_DSM_15098__.RAST.CDS.44 or Clostridium_isatidis_DSM_15098__.RAST.CDS.2247

23. 7-methyl-3-hydroxy-octanoyl-ACP hydro-lyase, EC 4.2.1.59
   7-methyl-3-hydroxy-octanoyl-ACP => 7-methyl-trans-oct-2-enoyl-ACP + H2O  (cytosol)

24. 7-methyl-trans-oct-2-enoyl-ACPNAD+ oxidoreductase (A-specific), EC 1.3.1.9
   7-methyl-trans-oct-2-enoyl-ACP + H+ + NADH => 7-methyl-octanoyl-ACP + NAD+  (cytosol)

25. 7-methyl-octanoyl-ACPmalonyl-[acyl-carrier-protein] C-acyltransferase (decarboxylating), EC 2.3.1.41
   7-methyl-octanoyl-ACP + H+ + Malonyl-[acyl-carrier protein] => 9-methyl-3-oxo-decanoyl-ACP + acyl carrier protein + CO2  (cytosol)
   Genes: Clostridium_isatidis_DSM_15098__.RAST.CDS.1830 and Clostridium_isatidis_DSM_15098__.RAST.CDS.1835

26. 9-methyl-3-oxo-decanoyl-ACPNADP+ oxidoreductase, EC 1.1.1.100
   9-methyl-3-oxo-decanoyl-ACP + H+ + NADPH <=> 9-methyl-3-hydroxy-decanoyl-ACP + NADP+  (cytosol)
   Genes: Clostridium_isatidis_DSM_15098__.RAST.CDS.2247 or Clostridium_isatidis_DSM_15098__.RAST.CDS.44 or Clostridium_isatidis_DSM_15098__.RAST.CDS.1035 or Clostridium_isatidis_DSM_15098__.RAST.CDS.713 or Clostridium_isatidis_DSM_15098__.RAST.CDS.1831 or Clostridium_isatidis_DSM_15098__.RAST.CDS.858

27. 9-methyl-3-hydroxy-decanoyl-ACP hydro-lyase, EC 4.2.1.59
   9-methyl-3-hydroxy-decanoyl-ACP => 9-methyl-trans-dec-2-enoyl-ACP + H2O  (cytosol)

28. 9-methyl-trans-dec-2-enoyl-ACPNAD+ oxidoreductase (A-specific), EC 1.3.1.9
   9-methyl-trans-dec-2-enoyl-ACP + H+ + NADH => 9-methyl-decanoyl-ACP + NAD+  (cytosol)

29. 9-methyl-decanoyl-ACPmalonyl-[acyl-carrier-protein] C-acyltransferase (decarboxylating), EC 2.3.1.41
   9-methyl-decanoyl-ACP + H+ + Malonyl-[acyl-carrier protein] => 11-methyl-3-oxo-dodecanoyl-ACP + acyl carrier protein + CO2  (cytosol)
   Genes: Clostridium_isatidis_DSM_15098__.RAST.CDS.1835 and Clostridium_isatidis_DSM_15098__.RAST.CDS.1830

30. 11-methyl-3-oxo-dodecanoyl-ACPNADP+ oxidoreductase, EC 1.1.1.100
   11-methyl-3-oxo-dodecanoyl-ACP + H+ + NADPH <=> 11-methyl-3-hydroxy-dodecanoyl-ACP + NADP+  (cytosol)
   Genes: Clostridium_isatidis_DSM_15098__.RAST.CDS.2247 or Clostridium_isatidis_DSM_15098__.RAST.CDS.44 or Clostridium_isatidis_DSM_15098__.RAST.CDS.1831 or Clostridium_isatidis_DSM_15098__.RAST.CDS.858 or Clostridium_isatidis_DSM_15098__.RAST.CDS.713 or Clostridium_isatidis_DSM_15098__.RAST.CDS.1035

31. 11-methyl-3-hydroxy-dodecanoyl-ACP hydro-lyase, EC 4.2.1.59
   11-methyl-3-hydroxy-dodecanoyl-ACP => 11-methyl-trans-dodec-2-enoyl-ACP + H2O  (cytosol)

32. 11mtddec2eACP[c][e]:nad[c]P+ oxidoreductase (A-specific), EC 1.3.1.10
   11-methyl-trans-dodec-2-enoyl-ACP + H+ + NADPH => 11-methyl-dodecanoyl-ACP + NADP+  (cytosol)

33. 11-methyl-dodecanoyl-ACPmalonyl-[acyl-carrier-protein] C-acyltransferase (decarboxylating), EC 2.3.1.41
   11-methyl-dodecanoyl-ACP + H+ + Malonyl-[acyl-carrier protein] => 13-methyl-3-oxo-tetra-decanoyl-ACP + acyl carrier protein + CO2  (cytosol)
   Genes: Clostridium_isatidis_DSM_15098__.RAST.CDS.1835 and Clostridium_isatidis_DSM_15098__.RAST.CDS.1830

34. 13-methyl-3-oxo-tetra-decanoyl-ACPNADP+ oxidoreductase, EC 1.1.1.100
   13-methyl-3-oxo-tetra-decanoyl-ACP + H+ + NADPH <=> 13-methyl-3-hydroxy-tetra-decanoyl-ACP + NADP+  (cytosol)
   Genes: Clostridium_isatidis_DSM_15098__.RAST.CDS.2247 or Clostridium_isatidis_DSM_15098__.RAST.CDS.44 or Clostridium_isatidis_DSM_15098__.RAST.CDS.713 or Clostridium_isatidis_DSM_15098__.RAST.CDS.1831 or Clostridium_isatidis_DSM_15098__.RAST.CDS.858 or Clostridium_isatidis_DSM_15098__.RAST.CDS.1035

35. 13-methyl-3-hydroxy-tetra-decanoyl-ACP hydro-lyase, EC 4.2.1.59
   13-methyl-3-hydroxy-tetra-decanoyl-ACP => 13-methyl-trans-tetra-dec-2-enoyl-ACP + H2O  (cytosol)

36. 13-methyl-trans-tetra-dec-2-enoyl-ACPNAD+ oxidoreductase (A-specific), EC 1.3.1.9
   13-methyl-trans-tetra-dec-2-enoyl-ACP + H+ + NADH => 13-methyl-tetra-decanoyl-ACP + NAD+  (cytosol)

37. 13-methyl-tetra-decanoyl-ACPmalonyl-[acyl-carrier-protein] C-acyltransferase (decarboxylating), EC 2.3.1.41
   13-methyl-tetra-decanoyl-ACP + H+ + Malonyl-[acyl-carrier protein] => 15-methyl-3-oxo-hexa-decanoyl-ACP + acyl carrier protein + CO2  (cytosol)
   Genes: Clostridium_isatidis_DSM_15098__.RAST.CDS.1835 and Clostridium_isatidis_DSM_15098__.RAST.CDS.1830

38. 15-methyl-3-oxo-hexa-decanoyl-ACPNADP+ oxidoreductase, EC 1.1.1.100
   15-methyl-3-oxo-hexa-decanoyl-ACP + H+ + NADPH <=> 15-methyl-3-hydroxy-hexa-decanoyl-ACP + NADP+  (cytosol)
   Genes: Clostridium_isatidis_DSM_15098__.RAST.CDS.1831 or Clostridium_isatidis_DSM_15098__.RAST.CDS.713 or Clostridium_isatidis_DSM_15098__.RAST.CDS.858 or Clostridium_isatidis_DSM_15098__.RAST.CDS.1035 or Clostridium_isatidis_DSM_15098__.RAST.CDS.44 or Clostridium_isatidis_DSM_15098__.RAST.CDS.2247

39. 15-methyl-3-hydroxy-hexa-decanoyl-ACP hydro-lyase, EC 4.2.1.59
   15-methyl-3-hydroxy-hexa-decanoyl-ACP => 15-methyl-trans-hexa-dec-2-enoyl-ACP + H2O  (cytosol)

40. 15-methyl-trans-hexa-dec-2-enoyl-ACPNAD+ oxidoreductase (A-specific), EC 1.3.1.9
   15-methyl-trans-hexa-dec-2-enoyl-ACP + H+ + NADH => 15-methyl-hexa-decanoyl-ACP + NAD+  (cytosol)

41. 4-methyl-3-oxo-hexanoyl-ACPmalonyl-[acyl-carrier-protein] C-acyltransferase (decarboxylating), EC 2.3.1.41
   2-methylbutanoyl-ACP,2-methylbutyryl-ACP + H+ + Malonyl-[acyl-carrier protein] => 4-methyl-3-oxo-hexanoyl-ACP + acyl carrier protein + CO2  (cytosol)
   Genes: Clostridium_isatidis_DSM_15098__.RAST.CDS.1830 and Clostridium_isatidis_DSM_15098__.RAST.CDS.1835

42. 4-methyl-3-oxo-hexanoyl-ACPNADP+ oxidoreductase, EC 1.1.1.100
   4-methyl-3-oxo-hexanoyl-ACP + H+ + NADPH <=> 4-methyl-3-hydroxy-hexanoyl-ACP + NADP+  (cytosol)
   Genes: Clostridium_isatidis_DSM_15098__.RAST.CDS.44 or Clostridium_isatidis_DSM_15098__.RAST.CDS.1035 or Clostridium_isatidis_DSM_15098__.RAST.CDS.1831 or Clostridium_isatidis_DSM_15098__.RAST.CDS.713 or Clostridium_isatidis_DSM_15098__.RAST.CDS.858 or Clostridium_isatidis_DSM_15098__.RAST.CDS.2247

43. 4-methyl-3-hydroxy-hexanoyl-ACP hydro-lyase, EC 4.2.1.59
   4-methyl-3-hydroxy-hexanoyl-ACP => 4-methyl-trans-hex-2-enoyl-ACP + H2O  (cytosol)

44. 4-methyl-trans-hex-2-enoyl-ACPNAD+ oxidoreductase (A-specific), EC 1.3.1.9
   4-methyl-trans-hex-2-enoyl-ACP + H+ + NADH => 4-methyl-hexanoyl-ACP + NAD+  (cytosol)

45. 4-methyl-hexanoyl-ACPmalonyl-[acyl-carrier-protein] C-acyltransferase (decarboxylating), EC 2.3.1.41
   4-methyl-hexanoyl-ACP + H+ + Malonyl-[acyl-carrier protein] => 6-methyl-3-oxo-octanoyl-ACP + acyl carrier protein + CO2  (cytosol)
   Genes: Clostridium_isatidis_DSM_15098__.RAST.CDS.1830 and Clostridium_isatidis_DSM_15098__.RAST.CDS.1835

46. 6-methyl-3-oxo-octanoyl-ACPNADP+ oxidoreductase, EC 1.1.1.100
   6-methyl-3-oxo-octanoyl-ACP + H+ + NADPH <=> 6-methyl-3-hydroxy-octanoyl-ACP + NADP+  (cytosol)
   Genes: Clostridium_isatidis_DSM_15098__.RAST.CDS.2247 or Clostridium_isatidis_DSM_15098__.RAST.CDS.1035 or Clostridium_isatidis_DSM_15098__.RAST.CDS.1831 or Clostridium_isatidis_DSM_15098__.RAST.CDS.858 or Clostridium_isatidis_DSM_15098__.RAST.CDS.713 or Clostridium_isatidis_DSM_15098__.RAST.CDS.44

47. 6-methyl-3-hydroxy-octanoyl-ACP hydro-lyase, EC 4.2.1.59
   6-methyl-3-hydroxy-octanoyl-ACP => 6-methyl-trans-oct-2-enoyl-ACP + H2O  (cytosol)

48. 6-methyl-trans-oct-2-enoyl-ACPNAD+ oxidoreductase (A-specific), EC 1.3.1.9
   6-methyl-trans-oct-2-enoyl-ACP + H+ + NADH => 6-methyl-octanoyl-ACP + NAD+  (cytosol)

49. 6-methyl-octanoyl-ACPmalonyl-[acyl-carrier-protein] C-acyltransferase (decarboxylating), EC 2.3.1.41
   6-methyl-octanoyl-ACP + H+ + Malonyl-[acyl-carrier protein] => 8-methyl-3-oxo-decanoyl-ACP + acyl carrier protein + CO2  (cytosol)
   Genes: Clostridium_isatidis_DSM_15098__.RAST.CDS.1830 and Clostridium_isatidis_DSM_15098__.RAST.CDS.1835

50. 8-methyl-3-oxo-decanoyl-ACPNADP+ oxidoreductase, EC 1.1.1.100
   8-methyl-3-oxo-decanoyl-ACP + H+ + NADPH <=> 8-methyl-3-hydroxy-decanoyl-ACP + NADP+  (cytosol)
   Genes: Clostridium_isatidis_DSM_15098__.RAST.CDS.1035 or Clostridium_isatidis_DSM_15098__.RAST.CDS.1831 or Clostridium_isatidis_DSM_15098__.RAST.CDS.713 or Clostridium_isatidis_DSM_15098__.RAST.CDS.858 or Clostridium_isatidis_DSM_15098__.RAST.CDS.44 or Clostridium_isatidis_DSM_15098__.RAST.CDS.2247

51. 8-methyl-3-hydroxy-decanoyl-ACP hydro-lyase, EC 4.2.1.59
   8-methyl-3-hydroxy-decanoyl-ACP => 8-methyl-trans-dec-2-enoyl-ACP + H2O  (cytosol)

52. 8-methyl-trans-dec-2-enoyl-ACPNAD+ oxidoreductase (A-specific), EC 1.3.1.9
   8-methyl-trans-dec-2-enoyl-ACP + H+ + NADH => 8-methyl-decanoyl-ACP + NAD+  (cytosol)

53. 8-methyl-decanoyl-ACPmalonyl-[acyl-carrier-protein] C-acyltransferase (decarboxylating), EC 2.3.1.41
   8-methyl-decanoyl-ACP + H+ + Malonyl-[acyl-carrier protein] => 10-methyl-3-oxo-dodecanoyl-ACP + acyl carrier protein + CO2  (cytosol)
   Genes: Clostridium_isatidis_DSM_15098__.RAST.CDS.1830 and Clostridium_isatidis_DSM_15098__.RAST.CDS.1835

54. 10-methyl-3-oxo-dodecanoyl-ACPNADP+ oxidoreductase, EC 1.1.1.100
   10-methyl-3-oxo-dodecanoyl-ACP + H+ + NADPH <=> 10-methyl-3-hydroxy-dodecanoyl-ACP + NADP+  (cytosol)
   Genes: Clostridium_isatidis_DSM_15098__.RAST.CDS.2247 or Clostridium_isatidis_DSM_15098__.RAST.CDS.1831 or Clostridium_isatidis_DSM_15098__.RAST.CDS.713 or Clostridium_isatidis_DSM_15098__.RAST.CDS.858 or Clostridium_isatidis_DSM_15098__.RAST.CDS.1035 or Clostridium_isatidis_DSM_15098__.RAST.CDS.44

55. 10-methyl-3-hydroxy-dodecanoyl-ACP hydro-lyase, EC 4.2.1.59
   10-methyl-3-hydroxy-dodecanoyl-ACP => 10-methyl-trans-dodec-2-enoyl-ACP + H2O  (cytosol)

56. 10-methyl-trans-dodec-2-enoyl-ACPNAD+ oxidoreductase (A-specific), EC 1.3.1.9
   10-methyl-trans-dodec-2-enoyl-ACP + H+ + NADH => 10-methyl-dodecanoyl-ACP + NAD+  (cytosol)

57. 10-methyl-dodecanoyl-ACPmalonyl-[acyl-carrier-protein] C-acyltransferase (decarboxylating), EC 2.3.1.41
   10-methyl-dodecanoyl-ACP + H+ + Malonyl-[acyl-carrier protein] => 12-methyl-3-oxo-tetra-decanoyl-ACP + acyl carrier protein + CO2  (cytosol)
   Genes: Clostridium_isatidis_DSM_15098__.RAST.CDS.1830 and Clostridium_isatidis_DSM_15098__.RAST.CDS.1835

58. 12-methyl-3-oxo-tetra-decanoyl-ACPNADP+ oxidoreductase, EC 1.1.1.100
   12-methyl-3-oxo-tetra-decanoyl-ACP + H+ + NADPH <=> 12-methyl-3-hydroxy-tetra-decanoyl-ACP + NADP+  (cytosol)
   Genes: Clostridium_isatidis_DSM_15098__.RAST.CDS.2247 or Clostridium_isatidis_DSM_15098__.RAST.CDS.44 or Clostridium_isatidis_DSM_15098__.RAST.CDS.713 or Clostridium_isatidis_DSM_15098__.RAST.CDS.1831 or Clostridium_isatidis_DSM_15098__.RAST.CDS.858 or Clostridium_isatidis_DSM_15098__.RAST.CDS.1035

59. 12-methyl-3-hydroxy-tetra-decanoyl-ACP hydro-lyase, EC 4.2.1.59
   12-methyl-3-hydroxy-tetra-decanoyl-ACP => 12-methyl-trans-tetra-dec-2-enoyl-ACP + H2O  (cytosol)

60. 12-methyl-trans-tetra-dec-2-enoyl-ACPNAD+ oxidoreductase (A-specific), EC 1.3.1.9
   12-methyl-trans-tetra-dec-2-enoyl-ACP + H+ + NADH => 12-methyl-tetra-decanoyl-ACP + NAD+  (cytosol)

61. 12-methyl-tetra-decanoyl-ACPmalonyl-[acyl-carrier-protein] C-acyltransferase (decarboxylating), EC 2.3.1.41
   12-methyl-tetra-decanoyl-ACP + H+ + Malonyl-[acyl-carrier protein] => 14-methyl-3-oxo-hexa-decanoyl-ACP + acyl carrier protein + CO2  (cytosol)
   Genes: Clostridium_isatidis_DSM_15098__.RAST.CDS.1835 and Clostridium_isatidis_DSM_15098__.RAST.CDS.1830

62. 14-methyl-3-oxo-hexa-decanoyl-ACPNADP+ oxidoreductase, EC 1.1.1.100
   14-methyl-3-oxo-hexa-decanoyl-ACP + H+ + NADPH <=> 14-methyl-3-hydroxy-hexa-decanoyl-ACP + NADP+  (cytosol)
   Genes: Clostridium_isatidis_DSM_15098__.RAST.CDS.44 or Clostridium_isatidis_DSM_15098__.RAST.CDS.1035 or Clostridium_isatidis_DSM_15098__.RAST.CDS.1831 or Clostridium_isatidis_DSM_15098__.RAST.CDS.713 or Clostridium_isatidis_DSM_15098__.RAST.CDS.858 or Clostridium_isatidis_DSM_15098__.RAST.CDS.2247

63. 14-methyl-3-hydroxy-hexa-decanoyl-ACP hydro-lyase, EC 4.2.1.59
   14-methyl-3-hydroxy-hexa-decanoyl-ACP => 14-methyl-trans-hexa-dec-2-enoyl-ACP + H2O  (cytosol)

64. 14-methyl-trans-hexa-dec-2-enoyl-ACPNAD+ oxidoreductase (A-specific), EC 1.3.1.9
   14-methyl-trans-hexa-dec-2-enoyl-ACP + H+ + NADH => 14-methyl-hexa-decanoyl-ACP + NAD+  (cytosol)

65. 4-methyl-pentanoyl-ACPmalonyl-[acyl-carrier-protein] C-acyltransferase (decarboxylating), EC 2.3.1.41
   4-methyl-pentanoyl-ACP + H+ + Malonyl-[acyl-carrier protein] => 6-methyl-3-oxo-heptanoyl-ACP + acyl carrier protein + CO2  (cytosol)
   Genes: Clostridium_isatidis_DSM_15098__.RAST.CDS.1830 and Clostridium_isatidis_DSM_15098__.RAST.CDS.1835

66. 6-methyl-3-oxo-heptanoyl-ACPNADP+ oxidoreductase, EC 1.1.1.100
   6-methyl-3-oxo-heptanoyl-ACP + H+ + NADPH <=> 6-methyl-3-hydroxy-heptanoyl-ACP + NADP+  (cytosol)
   Genes: Clostridium_isatidis_DSM_15098__.RAST.CDS.1035 or Clostridium_isatidis_DSM_15098__.RAST.CDS.858 or Clostridium_isatidis_DSM_15098__.RAST.CDS.1831 or Clostridium_isatidis_DSM_15098__.RAST.CDS.713 or Clostridium_isatidis_DSM_15098__.RAST.CDS.44 or Clostridium_isatidis_DSM_15098__.RAST.CDS.2247

67. 3-oxoacyl-[acyl-carrier-protein] synthase (n-C6:0), EC 2.3.1.41
   Butyryl-ACP (n-C4:0ACP) + H+ + Malonyl-[acyl-carrier protein] => 3-Oxohexanoyl-[acyl-carrier protein] + acyl carrier protein + CO2  (cytosol)
   Genes: Clostridium_isatidis_DSM_15098__.RAST.CDS.1830 and Clostridium_isatidis_DSM_15098__.RAST.CDS.1835

68. 3-oxoacyl-[acyl-carrier-protein] reductase (n-C6:0), EC 1.1.1.100
   3-Oxohexanoyl-[acyl-carrier protein] + H+ + NADPH <=> (R)-3-Hydroxyhexanoyl-[acyl-carrier protein] + NADP+  (cytosol)
   Genes: Clostridium_isatidis_DSM_15098__.RAST.CDS.1831 or Clostridium_isatidis_DSM_15098__.RAST.CDS.713 or Clostridium_isatidis_DSM_15098__.RAST.CDS.858 or Clostridium_isatidis_DSM_15098__.RAST.CDS.1035 or Clostridium_isatidis_DSM_15098__.RAST.CDS.44 or Clostridium_isatidis_DSM_15098__.RAST.CDS.2247

69. 6-methyl-heptanoyl-ACPmalonyl-[acyl-carrier-protein] C-acyltransferase (decarboxylating), EC 2.3.1.41
   6-methyl-heptanoyl-ACP + H+ + Malonyl-[acyl-carrier protein] => 8-methyl-3-oxo-nonanoyl-ACP + acyl carrier protein + CO2  (cytosol)
   Genes: Clostridium_isatidis_DSM_15098__.RAST.CDS.1830 and Clostridium_isatidis_DSM_15098__.RAST.CDS.1835

70. 8-methyl-3-oxo-nonanoyl-ACPNADP+ oxidoreductase, EC 1.1.1.100
   8-methyl-3-oxo-nonanoyl-ACP + H+ + NADPH <=> 8-methyl-3-hydroxy-nonanoyl-ACP + NADP+  (cytosol)
   Genes: Clostridium_isatidis_DSM_15098__.RAST.CDS.2247 or Clostridium_isatidis_DSM_15098__.RAST.CDS.1035 or Clostridium_isatidis_DSM_15098__.RAST.CDS.713 or Clostridium_isatidis_DSM_15098__.RAST.CDS.1831 or Clostridium_isatidis_DSM_15098__.RAST.CDS.858 or Clostridium_isatidis_DSM_15098__.RAST.CDS.44

71. 3-oxoacyl-[acyl-carrier-protein] synthase (n-C8:0), EC 2.3.1.41
   H+ + Hexanoyl-ACP (n-C6:0ACP) + Malonyl-[acyl-carrier protein] => 3-Oxooctanoyl-[acyl-carrier protein] + acyl carrier protein + CO2  (cytosol)
   Genes: Clostridium_isatidis_DSM_15098__.RAST.CDS.1830 and Clostridium_isatidis_DSM_15098__.RAST.CDS.1835

72. 3-oxoacyl-[acyl-carrier-protein] reductase (n-C8:0), EC 1.1.1.100
   3-Oxooctanoyl-[acyl-carrier protein] + H+ + NADPH <=> (R)-3-Hydroxyoctanoyl-[acyl-carrier protein] + NADP+  (cytosol)
   Genes: Clostridium_isatidis_DSM_15098__.RAST.CDS.2247 or Clostridium_isatidis_DSM_15098__.RAST.CDS.1831 or Clostridium_isatidis_DSM_15098__.RAST.CDS.713 or Clostridium_isatidis_DSM_15098__.RAST.CDS.858 or Clostridium_isatidis_DSM_15098__.RAST.CDS.1035 or Clostridium_isatidis_DSM_15098__.RAST.CDS.44

73. 8-methyl-nonanoyl-ACPmalonyl-[acyl-carrier-protein] C-acyltransferase (decarboxylating), EC 2.3.1.41
   8-methyl-nonanoyl-ACP + H+ + Malonyl-[acyl-carrier protein] => 10-methyl-3-oxo-undecanoyl-ACP + acyl carrier protein + CO2  (cytosol)
   Genes: Clostridium_isatidis_DSM_15098__.RAST.CDS.1830 and Clostridium_isatidis_DSM_15098__.RAST.CDS.1835

74. 10-methyl-3-oxo-undecanoyl-ACPNADP+ oxidoreductase, EC 1.1.1.100
   10-methyl-3-oxo-undecanoyl-ACP + H+ + NADPH <=> 10-methyl-3-hydroxy-undecanoyl-ACP + NADP+  (cytosol)
   Genes: Clostridium_isatidis_DSM_15098__.RAST.CDS.2247 or Clostridium_isatidis_DSM_15098__.RAST.CDS.44 or Clostridium_isatidis_DSM_15098__.RAST.CDS.1035 or Clostridium_isatidis_DSM_15098__.RAST.CDS.713 or Clostridium_isatidis_DSM_15098__.RAST.CDS.1831 or Clostridium_isatidis_DSM_15098__.RAST.CDS.858

75. Fatty-Acid- Coenzyme A Ligase (Tetradecanoate), EC 6.2.1.3
   ATP + CoA + tetradecanoate (n-C14:0) => AMP + Diphosphate + Tetradecanoyl-CoA (n-C14:0CoA)  (cytosol)
   Genes: Clostridium_isatidis_DSM_15098__.RAST.CDS.459

76. C160 Fatty Acid Activation, EC 6.2.1.3
   ATP + CoA + Hexadecanoate (n-C16:0) => AMP + Palmitoyl-CoA (n-C16:0CoA) + Diphosphate  (cytosol)
   Genes: Clostridium_isatidis_DSM_15098__.RAST.CDS.459

77. Fatty-Acid- Coenzyme A Ligase (Hexadecenoate)
   ATP + CoA + Hexadecenoate (n-C16:1) <=> AMP + Hexadecenoyl-CoA (n-C16:1CoA) + Diphosphate  (cytosol)
   Genes: Clostridium_isatidis_DSM_15098__.RAST.CDS.459

78. C180 Fatty Acid Activation, EC 6.2.1.3
   ATP + CoA + octadecanoate (n-C18:0) => AMP + Diphosphate + Stearoyl-CoA (n-C18:0CoA)  (cytosol)
   Genes: Clostridium_isatidis_DSM_15098__.RAST.CDS.459

79. C181 Fatty Acid Activation, EC 6.2.1.3
   ATP + CoA + octadecenoate (n-C18:1) => AMP + Octadecenoyl-CoA (n-C18:1CoA) + Diphosphate  (cytosol)
   Genes: Clostridium_isatidis_DSM_15098__.RAST.CDS.459

80. fatty-acid--CoA ligase (ANTEISO15), EC 6.2.1.3
   ATP + CoA + Fatty acid (Anteiso-C15:0) <=> fa4coa,Anteiso-C15:0 CoA Anteisopentadecanoyl-CoA + AMP + Diphosphate  (cytosol)
   Genes: Clostridium_isatidis_DSM_15098__.RAST.CDS.459

81. fatty-acid--CoA ligase (ANTEISO17), EC 6.2.1.3
   ATP + CoA + Fatty acid (Anteiso-C17:0) <=> fa12coa,Anteiso-C17:0 CoA Anteisoheptadecanoyl-CoA + AMP + Diphosphate  (cytosol)
   Genes: Clostridium_isatidis_DSM_15098__.RAST.CDS.459

82. fatty-acid--CoA ligase (ISO14), EC 6.2.1.3
   ATP + CoA + Fatty acid (Iso-C14:0) <=> AMP + fa1coa,Iso-C14:0 CoA Isotetradecanoyl-CoA + Diphosphate  (cytosol)
   Genes: Clostridium_isatidis_DSM_15098__.RAST.CDS.459

83. fatty-acid--CoA ligase (ISO15), EC 6.2.1.3
   ATP + CoA + Fatty acid (Iso-C15:0) <=> AMP + fa3coa,Iso-C15:0 CoA Isopentadecanoyl-CoA + Diphosphate  (cytosol)
   Genes: Clostridium_isatidis_DSM_15098__.RAST.CDS.459

84. fatty-acid--CoA ligase (ISO16), EC 6.2.1.3
   ATP + CoA + Fatty acid (iso-C16:0) <=> AMP + fa6coa,Iso-C16:0 CoA Isohexadecanoyl-CoA + Diphosphate  (cytosol)
   Genes: Clostridium_isatidis_DSM_15098__.RAST.CDS.459

85. fatty-acid--CoA ligase (ISO17), EC 6.2.1.3
   ATP + CoA + Fatty acid (Iso-C17:0) <=> AMP + fa11coa, Iso-C17:0 CoA Isoheptadecanoyl-CoA + Diphosphate  (cytosol)
   Genes: Clostridium_isatidis_DSM_15098__.RAST.CDS.459

86. beta-ketoacyl-ACP synthase, EC 2.3.1.41
   Acetyl-ACP + H+ + Malonyl-[acyl-carrier protein] => acyl carrier protein + Acetoacetyl-ACP + CO2  (cytosol)
   Genes: Clostridium_isatidis_DSM_15098__.RAST.CDS.1830 and Clostridium_isatidis_DSM_15098__.RAST.CDS.1835

87. 3-oxoacyl-[acyl-carrier-protein] reductase (n-C4:0), EC 1.1.1.100
   Acetoacetyl-ACP + H+ + NADPH <=> (3R)-3-Hydroxyacyl-[acyl-carrier protein] + NADP+  (cytosol)
   Genes: Clostridium_isatidis_DSM_15098__.RAST.CDS.1035 or Clostridium_isatidis_DSM_15098__.RAST.CDS.1831 or Clostridium_isatidis_DSM_15098__.RAST.CDS.713 or Clostridium_isatidis_DSM_15098__.RAST.CDS.858 or Clostridium_isatidis_DSM_15098__.RAST.CDS.44 or Clostridium_isatidis_DSM_15098__.RAST.CDS.2247